# Sobic.003G194600 targets

Organism: Sorghum bicolor
Source: PlantRegMap
Method: promoter scan with the factor's binding motif, no further support

Genes with the motif in their promoter (961):
Sobic.001G002100 Sobic.001G004100 Sobic.001G021400 Sobic.001G025600 Sobic.001G029100 Sobic.001G031800 Sobic.001G045800 Sobic.001G052100 Sobic.001G053200 Sobic.001G056700 Sobic.001G057700 Sobic.001G057800 Sobic.001G068901 Sobic.001G069000 Sobic.001G069700 Sobic.001G071100 Sobic.001G071200 Sobic.001G075600 Sobic.001G078600 Sobic.001G083900 Sobic.001G091701 Sobic.001G093300 Sobic.001G095750 Sobic.001G103400 Sobic.001G107400
Sobic.001G113600 Sobic.001G117701 Sobic.001G120500 Sobic.001G123300 Sobic.001G131100 Sobic.001G131500 Sobic.001G136500 Sobic.001G139001 Sobic.001G145900 Sobic.001G146400 Sobic.001G147500 Sobic.001G148500 Sobic.001G149500 Sobic.001G152240 Sobic.001G152500 Sobic.001G157000 Sobic.001G161200 Sobic.001G164350 Sobic.001G175900 Sobic.001G187300 Sobic.001G191500 Sobic.001G196300 Sobic.001G197901 Sobic.001G198200 Sobic.001G199800
Sobic.001G200400 Sobic.001G202800 Sobic.001G203200 Sobic.001G205700 Sobic.001G206200 Sobic.001G208000 Sobic.001G211750 Sobic.001G213200 Sobic.001G214600 Sobic.001G220200 Sobic.001G220400 Sobic.001G223000 Sobic.001G230050 Sobic.001G234000 Sobic.001G236800 Sobic.001G237700 Sobic.001G239700 Sobic.001G244100 Sobic.001G247000 Sobic.001G248900 Sobic.001G250800 Sobic.001G252200 Sobic.001G257700 Sobic.001G259800 Sobic.001G260300
Sobic.001G267233 Sobic.001G267500 Sobic.001G280300 Sobic.001G283200 Sobic.001G287500 Sobic.001G291400 Sobic.001G294400 Sobic.001G294600 Sobic.001G295500 Sobic.001G295900 Sobic.001G299700 Sobic.001G301700 Sobic.001G305400 Sobic.001G312600 Sobic.001G330600 Sobic.001G332933 Sobic.001G339900 Sobic.001G343766 Sobic.001G348300 Sobic.001G356600 Sobic.001G359100 Sobic.001G364100 Sobic.001G365800 Sobic.001G369200 Sobic.001G373850
Sobic.001G375100 Sobic.001G383900 Sobic.001G384200 Sobic.001G386100 Sobic.001G388600 Sobic.001G415901 Sobic.001G416700 Sobic.001G420500 Sobic.001G424500 Sobic.001G441800 Sobic.001G442400 Sobic.001G452100 Sobic.001G462900 Sobic.001G464000 Sobic.001G464400 Sobic.001G475400 Sobic.001G488500 Sobic.001G489225 Sobic.001G490000 Sobic.001G491700 Sobic.001G495550 Sobic.001G497200 Sobic.001G505200 Sobic.001G509200 Sobic.001G510500
Sobic.001G512300 Sobic.001G517600 Sobic.001G519600 Sobic.001G521700 Sobic.001G521750 Sobic.001G524100 Sobic.001G526300 Sobic.001G530100 Sobic.001G536800 Sobic.001G539820 Sobic.001G542300 Sobic.002G003300 Sobic.002G008200 Sobic.002G011600 Sobic.002G016500 Sobic.002G019000 Sobic.002G019500 Sobic.002G024100 Sobic.002G025000 Sobic.002G026000 Sobic.002G029400 Sobic.002G030725 Sobic.002G032000 Sobic.002G036300 Sobic.002G037600
Sobic.002G038200 Sobic.002G039500 Sobic.002G039800 Sobic.002G042700 Sobic.002G046100 Sobic.002G048501 Sobic.002G049800 Sobic.002G051500 Sobic.002G056500 Sobic.002G058100 Sobic.002G060000 Sobic.002G062300 Sobic.002G067600 Sobic.002G068500 Sobic.002G070100 Sobic.002G075700 Sobic.002G076000 Sobic.002G077500 Sobic.002G088000 Sobic.002G089400 Sobic.002G089500 Sobic.002G089900 Sobic.002G097100 Sobic.002G099401 Sobic.002G104400
Sobic.002G104700 Sobic.002G108200 Sobic.002G109500 Sobic.002G110100 Sobic.002G110600 Sobic.002G114700 Sobic.002G120700 Sobic.002G122700 Sobic.002G124100 Sobic.002G127100 Sobic.002G133600 Sobic.002G141700 Sobic.002G142900 Sobic.002G144275 Sobic.002G148801 Sobic.002G149200 Sobic.002G152600 Sobic.002G154400 Sobic.002G154450 Sobic.002G155200 Sobic.002G165401 Sobic.002G167100 Sobic.002G172300 Sobic.002G174900 Sobic.002G175400
Sobic.002G177000 Sobic.002G177100 Sobic.002G179800 Sobic.002G184100 Sobic.002G186700 Sobic.002G190100 Sobic.002G199650 Sobic.002G199900 Sobic.002G201100 Sobic.002G209500 Sobic.002G209900 Sobic.002G210700 Sobic.002G219100 Sobic.002G229250 Sobic.002G236800 Sobic.002G244200 Sobic.002G246000 Sobic.002G247500 Sobic.002G248500 Sobic.002G249800 Sobic.002G250200 Sobic.002G258800 Sobic.002G259000 Sobic.002G260400 Sobic.002G266200
Sobic.002G267400 Sobic.002G269300 Sobic.002G277432 Sobic.002G277900 Sobic.002G281000 Sobic.002G286150 Sobic.002G286500 Sobic.002G296600 Sobic.002G297700 Sobic.002G301300 Sobic.002G308400 Sobic.002G308700 Sobic.002G318300 Sobic.002G318400 Sobic.002G320200 Sobic.002G321800 Sobic.002G321901 Sobic.002G325300 Sobic.002G326400 Sobic.002G332100 Sobic.002G336600 Sobic.002G336900 Sobic.002G339800 Sobic.002G341200 Sobic.002G343000
Sobic.002G344600 Sobic.002G369200 Sobic.002G373800 Sobic.002G374300 Sobic.002G382300 Sobic.002G389800 Sobic.002G395100 Sobic.002G400000 Sobic.002G400500 Sobic.002G400600 Sobic.002G401500 Sobic.002G403966 Sobic.002G407700 Sobic.002G414850 Sobic.002G416400 Sobic.002G427900 Sobic.003G002300 Sobic.003G005900 Sobic.003G010000 Sobic.003G010400 Sobic.003G010700 Sobic.003G013700 Sobic.003G020500 Sobic.003G025600 Sobic.003G029700
Sobic.003G032600 Sobic.003G035601 Sobic.003G037300 Sobic.003G040200 Sobic.003G044000 Sobic.003G045700 Sobic.003G053700 Sobic.003G055450 Sobic.003G055900 Sobic.003G061400 Sobic.003G061850 Sobic.003G063900 Sobic.003G065100 Sobic.003G067300 Sobic.003G072500 Sobic.003G080000 Sobic.003G089100 Sobic.003G089400 Sobic.003G089650 Sobic.003G089700 Sobic.003G093600 Sobic.003G094900 Sobic.003G101600 Sobic.003G103701 Sobic.003G105101
Sobic.003G108600 Sobic.003G110100 Sobic.003G113000 Sobic.003G115100 Sobic.003G117300 Sobic.003G127001 Sobic.003G128300 Sobic.003G129800 Sobic.003G131100 Sobic.003G132700 Sobic.003G135700 Sobic.003G137300 Sobic.003G137500 Sobic.003G144950 Sobic.003G146600 Sobic.003G147000 Sobic.003G147401 Sobic.003G148200 Sobic.003G154300 Sobic.003G159600 Sobic.003G160000 Sobic.003G170700 Sobic.003G171500 Sobic.003G174601 Sobic.003G175350
Sobic.003G180200 Sobic.003G182200 Sobic.003G195300 Sobic.003G197400 Sobic.003G201900 Sobic.003G203400 Sobic.003G214300 Sobic.003G220100 Sobic.003G223900 Sobic.003G230800 Sobic.003G231600 Sobic.003G234500 Sobic.003G255266 Sobic.003G262400 Sobic.003G264800 Sobic.003G267700 Sobic.003G269500 Sobic.003G272101 Sobic.003G276500 Sobic.003G280200 Sobic.003G280800 Sobic.003G289000 Sobic.003G293800 Sobic.003G296000 Sobic.003G303000
Sobic.003G310800 Sobic.003G314200 Sobic.003G317900 Sobic.003G319600 Sobic.003G329700 Sobic.003G332200 Sobic.003G333300 Sobic.003G350800 Sobic.003G352200 Sobic.003G360800 Sobic.003G366100 Sobic.003G370300 Sobic.003G372100 Sobic.003G372400 Sobic.003G379200 Sobic.003G385600 Sobic.003G390600 Sobic.003G403500 Sobic.003G418766 Sobic.003G420700 Sobic.003G424400 Sobic.003G425600 Sobic.003G430800 Sobic.003G435500 Sobic.003G436700
Sobic.003G442601 Sobic.003G444400 Sobic.004G003600 Sobic.004G006800 Sobic.004G007700 Sobic.004G009700 Sobic.004G010300 Sobic.004G020900 Sobic.004G024700 Sobic.004G030400 Sobic.004G045700 Sobic.004G046300 Sobic.004G046400 Sobic.004G047800 Sobic.004G061400 Sobic.004G074400 Sobic.004G075700 Sobic.004G076400 Sobic.004G076666 Sobic.004G077000 Sobic.004G093400 Sobic.004G100900 Sobic.004G105500 Sobic.004G108300 Sobic.004G109000
Sobic.004G112300 Sobic.004G112900 Sobic.004G117800 Sobic.004G120400 Sobic.004G122500 Sobic.004G125800 Sobic.004G129800 Sobic.004G130100 Sobic.004G135900 Sobic.004G137400 Sobic.004G147200 Sobic.004G151000 Sobic.004G152000 Sobic.004G154466 Sobic.004G154900 Sobic.004G155100 Sobic.004G158500 Sobic.004G171500 Sobic.004G171600 Sobic.004G173300 Sobic.004G174600 Sobic.004G182300 Sobic.004G182500 Sobic.004G188701 Sobic.004G189000
Sobic.004G190300 Sobic.004G191400 Sobic.004G203400 Sobic.004G203666 Sobic.004G215200 Sobic.004G226400 Sobic.004G230650 Sobic.004G231600 Sobic.004G233800 Sobic.004G234300 Sobic.004G235700 Sobic.004G236300 Sobic.004G239100 Sobic.004G253050 Sobic.004G253700 Sobic.004G264100 Sobic.004G265066 Sobic.004G265900 Sobic.004G267650 Sobic.004G267950 Sobic.004G289700 Sobic.004G294300 Sobic.004G298800 Sobic.004G299500 Sobic.004G300100
Sobic.004G304100 Sobic.004G310700 Sobic.004G312400 Sobic.004G318900 Sobic.004G319600 Sobic.004G324300 Sobic.004G326900 Sobic.004G332600 Sobic.004G335000 Sobic.004G344200 Sobic.004G349175 Sobic.004G351400 Sobic.004G353700 Sobic.004G358150 Sobic.004G358500 Sobic.005G001300 Sobic.005G011400 Sobic.005G026200 Sobic.005G027250 Sobic.005G030850 Sobic.005G033700 Sobic.005G046900 Sobic.005G049350 Sobic.005G049475 Sobic.005G050900
Sobic.005G062200 Sobic.005G068200 Sobic.005G074700 Sobic.005G082740 Sobic.005G083000 Sobic.005G083160 Sobic.005G083220 Sobic.005G095700 Sobic.005G097400 Sobic.005G098600 Sobic.005G101500 Sobic.005G102401 Sobic.005G104300 Sobic.005G106700 Sobic.005G108400 Sobic.005G110436 Sobic.005G110508 Sobic.005G110900 Sobic.005G118500 Sobic.005G120500 Sobic.005G125200 Sobic.005G126600 Sobic.005G126800 Sobic.005G134800 Sobic.005G137000
Sobic.005G143200 Sobic.005G146800 Sobic.005G146966 Sobic.005G147500 Sobic.005G152000 Sobic.005G152100 Sobic.005G154100 Sobic.005G159500 Sobic.005G165400 Sobic.005G165850 Sobic.005G168200 Sobic.005G169600 Sobic.005G171200 Sobic.005G176000 Sobic.005G177900 Sobic.005G178300 Sobic.005G180850 Sobic.005G184700 Sobic.005G184800 Sobic.005G190800 Sobic.005G202000 Sobic.005G206900 Sobic.005G207550 Sobic.005G208100 Sobic.005G210300
Sobic.005G216300 Sobic.005G216800 Sobic.005G218400 Sobic.005G218700 Sobic.005G224601 Sobic.005G225100 Sobic.005G229700 Sobic.005G230200 Sobic.005G231900 Sobic.006G000900 Sobic.006G002900 Sobic.006G003300 Sobic.006G005400 Sobic.006G006450 Sobic.006G007650 Sobic.006G009400 Sobic.006G013800 Sobic.006G015400 Sobic.006G016600 Sobic.006G020300 Sobic.006G020350 Sobic.006G021900 Sobic.006G028300 Sobic.006G043600 Sobic.006G044301
Sobic.006G045700 Sobic.006G048700 Sobic.006G049700 Sobic.006G050700 Sobic.006G054600 Sobic.006G058300 Sobic.006G063300 Sobic.006G072900 Sobic.006G073001 Sobic.006G075600 Sobic.006G079350 Sobic.006G079500 Sobic.006G080900 Sobic.006G081400 Sobic.006G082900 Sobic.006G088580 Sobic.006G094500 Sobic.006G104300 Sobic.006G105300 Sobic.006G107000 Sobic.006G112700 Sobic.006G118400 Sobic.006G123200 Sobic.006G125301 Sobic.006G125600
Sobic.006G131600 Sobic.006G136600 Sobic.006G145500 Sobic.006G155900 Sobic.006G157500 Sobic.006G162500 Sobic.006G166000 Sobic.006G166300 Sobic.006G167850 Sobic.006G169400 Sobic.006G172601 Sobic.006G173200 Sobic.006G175700 Sobic.006G177100 Sobic.006G182000 Sobic.006G185150 Sobic.006G190800 Sobic.006G192000 Sobic.006G201100 Sobic.006G210100 Sobic.006G211100 Sobic.006G212800 Sobic.006G213400 Sobic.006G215800 Sobic.006G218300
Sobic.006G223101 Sobic.006G226200 Sobic.006G229600 Sobic.006G229700 Sobic.006G231200 Sobic.006G233900 Sobic.006G237900 Sobic.006G239500 Sobic.006G241400 Sobic.006G243500 Sobic.006G250000 Sobic.006G250100 Sobic.006G251900 Sobic.006G252300 Sobic.006G262300 Sobic.006G265300 Sobic.006G266200 Sobic.006G272100 Sobic.006G272200 Sobic.006G273500 Sobic.006G276700 Sobic.006G277900 Sobic.006G278000 Sobic.006G278200 Sobic.006G280200
Sobic.006G282000 Sobic.006G282100 Sobic.007G001500 Sobic.007G005000 Sobic.007G006100 Sobic.007G008600 Sobic.007G009100 Sobic.007G009700 Sobic.007G010200 Sobic.007G013900 Sobic.007G017800 Sobic.007G017900 Sobic.007G019900 Sobic.007G022200 Sobic.007G029500 Sobic.007G030600 Sobic.007G031800 Sobic.007G036400 Sobic.007G040700 Sobic.007G040900 Sobic.007G041300 Sobic.007G042300 Sobic.007G042400 Sobic.007G043300 Sobic.007G046700
Sobic.007G051501 Sobic.007G052000 Sobic.007G053000 Sobic.007G053600 Sobic.007G054800 Sobic.007G057600 Sobic.007G059000 Sobic.007G060800 Sobic.007G062900 Sobic.007G071100 Sobic.007G074000 Sobic.007G075900 Sobic.007G081000 Sobic.007G081500 Sobic.007G081900 Sobic.007G082200 Sobic.007G083800 Sobic.007G084300 Sobic.007G087300 Sobic.007G087400 Sobic.007G090400 Sobic.007G091100 Sobic.007G091800 Sobic.007G093400 Sobic.007G095200
Sobic.007G095300 Sobic.007G096600 Sobic.007G097550 Sobic.007G100700 Sobic.007G102000 Sobic.007G110500 Sobic.007G113300 Sobic.007G115900 Sobic.007G118050 Sobic.007G120650 Sobic.007G126500 Sobic.007G127550 Sobic.007G127700 Sobic.007G134400 Sobic.007G137350 Sobic.007G139600 Sobic.007G143500 Sobic.007G144700 Sobic.007G146900 Sobic.007G147400 Sobic.007G150800 Sobic.007G151500 Sobic.007G155700 Sobic.007G158800 Sobic.007G159700
Sobic.007G164000 Sobic.007G166400 Sobic.007G166500 Sobic.007G167100 Sobic.007G167950 Sobic.007G168900 Sobic.007G175900 Sobic.007G185300 Sobic.007G189200 Sobic.007G193400 Sobic.007G198300 Sobic.007G199300 Sobic.007G202360 Sobic.007G203800 Sobic.007G203850 Sobic.007G205700 Sobic.007G208200 Sobic.007G211500 Sobic.007G211800 Sobic.007G220900 Sobic.008G001800 Sobic.008G004100 Sobic.008G012000 Sobic.008G013400 Sobic.008G018700
Sobic.008G019100 Sobic.008G020800 Sobic.008G021700 Sobic.008G023801 Sobic.008G032000 Sobic.008G038700 Sobic.008G040400 Sobic.008G045800 Sobic.008G047200 Sobic.008G049701 Sobic.008G052600 Sobic.008G057000 Sobic.008G057100 Sobic.008G057600 Sobic.008G064700 Sobic.008G065000 Sobic.008G066800 Sobic.008G068200 Sobic.008G070350 Sobic.008G072700 Sobic.008G075350 Sobic.008G075900 Sobic.008G078100 Sobic.008G085350 Sobic.008G087800
Sobic.008G091785 Sobic.008G091842 Sobic.008G092932 Sobic.008G093300 Sobic.008G093600 Sobic.008G097900 Sobic.008G098800 Sobic.008G100400 Sobic.008G104350 Sobic.008G106100 Sobic.008G109000 Sobic.008G111700 Sobic.008G112600 Sobic.008G115600 Sobic.008G118800 Sobic.008G120066 Sobic.008G124600 Sobic.008G129400 Sobic.008G132300 Sobic.008G148200 Sobic.008G151100 Sobic.008G154600 Sobic.008G161500 Sobic.008G167600 Sobic.008G169000
Sobic.008G172200 Sobic.008G176600 Sobic.008G179900 Sobic.008G180400 Sobic.008G192000 Sobic.009G004900 Sobic.009G006100 Sobic.009G018100 Sobic.009G023801 Sobic.009G025400 Sobic.009G027350 Sobic.009G032400 Sobic.009G033400 Sobic.009G034100 Sobic.009G034250 Sobic.009G036700 Sobic.009G041400 Sobic.009G042500 Sobic.009G045000 Sobic.009G049600 Sobic.009G050500 Sobic.009G056950 Sobic.009G057750 Sobic.009G059500 Sobic.009G061100
Sobic.009G063450 Sobic.009G064000 Sobic.009G064900 Sobic.009G065500 Sobic.009G070900 Sobic.009G075900 Sobic.009G084300 Sobic.009G090250 Sobic.009G094300 Sobic.009G112400 Sobic.009G113800 Sobic.009G118400 Sobic.009G123100 Sobic.009G123733 Sobic.009G124900 Sobic.009G134300 Sobic.009G134766 Sobic.009G142200 Sobic.009G149200 Sobic.009G154100 Sobic.009G158600 Sobic.009G159300 Sobic.009G164100 Sobic.009G164900 Sobic.009G167201
Sobic.009G167700 Sobic.009G168150 Sobic.009G168600 Sobic.009G176333 Sobic.009G178000 Sobic.009G179000 Sobic.009G181400 Sobic.009G181700 Sobic.009G183600 Sobic.009G184900 Sobic.009G192700 Sobic.009G193300 Sobic.009G196200 Sobic.009G199100 Sobic.009G200000 Sobic.009G206700 Sobic.009G210200 Sobic.009G214100 Sobic.009G221400 Sobic.009G231100 Sobic.009G235200 Sobic.009G236500 Sobic.009G238850 Sobic.009G240900 Sobic.009G241700
Sobic.009G243400 Sobic.009G254000 Sobic.009G259100 Sobic.010G004200 Sobic.010G005100 Sobic.010G005600 Sobic.010G006100 Sobic.010G010400 Sobic.010G012300 Sobic.010G014900 Sobic.010G016600 Sobic.010G027600 Sobic.010G032200 Sobic.010G036200 Sobic.010G036901 Sobic.010G037901 Sobic.010G042000 Sobic.010G042700 Sobic.010G043300 Sobic.010G052100 Sobic.010G053700 Sobic.010G054100 Sobic.010G054200 Sobic.010G057700 Sobic.010G063433
Sobic.010G068900 Sobic.010G072900 Sobic.010G073300 Sobic.010G074940 Sobic.010G074960 Sobic.010G075800 Sobic.010G077650 Sobic.010G079000 Sobic.010G080750 Sobic.010G081950 Sobic.010G088700 Sobic.010G089900 Sobic.010G093800 Sobic.010G094000 Sobic.010G094301 Sobic.010G100600 Sobic.010G102366 Sobic.010G104200 Sobic.010G105100 Sobic.010G105701 Sobic.010G106300 Sobic.010G109000 Sobic.010G110332 Sobic.010G114400 Sobic.010G116400
Sobic.010G119500 Sobic.010G120100 Sobic.010G125833 Sobic.010G127700 Sobic.010G130100 Sobic.010G133300 Sobic.010G135600 Sobic.010G137800 Sobic.010G139550 Sobic.010G141966 Sobic.010G145000 Sobic.010G146350 Sobic.010G148200 Sobic.010G148400 Sobic.010G148866 Sobic.010G149600 Sobic.010G153100 Sobic.010G158700 Sobic.010G159100 Sobic.010G159900 Sobic.010G160000 Sobic.010G169900 Sobic.010G170300 Sobic.010G172900 Sobic.010G174300
Sobic.010G176500 Sobic.010G177300 Sobic.010G179000 Sobic.010G180000 Sobic.010G180700 Sobic.010G182600 Sobic.010G186500 Sobic.010G195901 Sobic.010G196400 Sobic.010G201388 Sobic.010G202500 Sobic.010G203200 Sobic.010G203300 Sobic.010G209000 Sobic.010G219000 Sobic.010G219800 Sobic.010G225801 Sobic.010G227200 Sobic.010G228600 Sobic.010G230300 Sobic.010G234200 Sobic.010G235550 Sobic.010G237650 Sobic.010G248700 Sobic.010G253100
Sobic.010G253901 Sobic.010G255400 Sobic.010G258200 Sobic.010G262400 Sobic.010G270700 Sobic.010G270800 Sobic.010G276301 Sobic.010G277100 Sobic.010G277800 Sobic.K004100 Sobic.K031200
